Medicarpin biosynthesis

Organism: Leersia perrieri
Source: Plant Reactome R-LPE-1119453; GO: flavonoid phytoalexin biosynthetic process (GO:0009716)

Inferred computationally, by protein orthology, from the curated rice pathway; names of forms and residue numbers follow that pathway's proteins.

Parent pathway: Secondary metabolism

Steps:

(1) 2-hydroxyformononetin+NADPH->(-)-vestitone+NADP+
Inputs: 2-hydroxyformononetin + NADPH + H+
Outputs: (-)-vestitone + NADP+
Location: cytosol
Catalysed by: 2'-hydroxyisoflavone reductase, 2'-hydroxyisoflavone reductase activity (EC 1.3.1.45)
Where:
  2'-hydroxyisoflavone reductase = any of LPERR01G00380, Homologues of isoflavone reductase (LOC_OS01G01660.1)
  Homologues of isoflavone reductase (LOC_OS01G01660.1) = any of LPERR01G00360, LPERR01G00370

Members (3): LPERR01G00360, LPERR01G00370, LPERR01G00380